Organism: Bacteroides reticulotermitis JCM 10512. Proteins placed by automatic annotation (unreviewed entries).

Sub-pathway: L-threonine from L-aspartate
Step 1 of 5: aspartate kinase (EC 2.7.2.4). Genes: JCM10512_4547 (W4UXV5)
  L-aspartate + ATP = 4-phospho-L-aspartate + ADP [RHEA:23776]
Step 1 of 5: aspartate kinase (EC 2.7.2.4); homoserine dehydrogenase (EC 1.1.1.3). Genes: JCM10512_3786 (W4UXN3)
  L-aspartate + ATP = 4-phospho-L-aspartate + ADP [RHEA:23776]
  L-homoserine + NAD(+) = L-aspartate 4-semialdehyde + NADH + H(+) [RHEA:15757]
  L-homoserine + NADP(+) = L-aspartate 4-semialdehyde + NADPH + H(+) [RHEA:15761]
Step 2 of 5: aspartate-semialdehyde dehydrogenase (EC 1.2.1.11). Genes: asd (JCM10512_961, W4UQ14)
  L-aspartate 4-semialdehyde + phosphate + NADP(+) = 4-phospho-L-aspartate + NADPH + H(+) [RHEA:24284]
Step 5 of 5: threonine synthase (EC 4.2.3.1). Genes: JCM10512_3790 (W4UX21)
  O-phospho-L-homoserine + H2O = L-threonine + phosphate [RHEA:10840]

Pathway: L-threonine biosynthesis (amino-acid biosynthesis) in Bacteroides reticulotermitis JCM 10512.
